One subsystem of EMBL GEMs Bacillus marisflavi JCM 11544, a genome-scale metabolic model of Bacillus marisflavi JCM 11544: 9 reactions and 1 gene.
The model file names no subsystems; reactions are grouped by the subsystem or pathway that their identifiers have in BiGG, VMH, KEGG or MetaCyc, so a group may be only a fragment of its pathway.

1. FASm220
   3 H+ + (S)-Methylmalonyl-CoA + 2 NADPH + Arachidic acid -> CO2 + CoA + H2O + 2 NADP+ + Methyl behenic acid  (cytosol)
   Genes: WP_053428969.1

2. FASm240
   3 H+ + (S)-Methylmalonyl-CoA + 2 NADPH + Methyl behenic acid -> CO2 + CoA + H2O + 2 NADP+ + Dimethyl lignoceric acid  (cytosol)
   Genes: WP_053428969.1

3. FASm260
   3 H+ + (S)-Methylmalonyl-CoA + 2 NADPH + Dimethyl lignoceric acid -> CO2 + CoA + H2O + 2 NADP+ + Tri-methyl hexacosanoate  (cytosol)
   Genes: WP_053428969.1

4. FASm280
   3 H+ + (S)-Methylmalonyl-CoA + 2 NADPH + Tri-methyl hexacosanoate -> CO2 + CoA + H2O + 2 NADP+ + Tetra-methyl octacosanoate  (cytosol)
   Genes: WP_053428969.1

5. PDIMAS
   2 H+ + 2 Tetra-methyl octacosanoate + Phthiocerol A -> 2 H2O + Phthiocerol dimycocerosate A (Mtb)  (cytosol)

6. PREPTHS
   14 H+ + 2 Malonyl-CoA + 2 (S)-Methylmalonyl-CoA + 10 NADPH + Eicosanoyl-ACP (n-C20:0) -> 2 CO2 + 4 CoA + 5 H2O + 10 NADP+ + Phthiocerol precursor bound ACP  (cytosol)

7. PREPHACPH
   H2O + Phthiocerol precursor bound ACP -> Acyl carrier protein + H+ + Phthiocerol precursor  (cytosol)

8. PHTHDLS
   H+ + Phthiocerol precursor -> CO2 + Phthiodolone  (cytosol)

9. PHTHS
   S-Adenosyl-L-methionine + NADPH + Phthiodolone -> S-Adenosyl-L-homocysteine + NADP+ + Phthiocerol A  (cytosol)

Subsystem: Membrane Metabolism